Pathway: RNA polymerase - Massilia oculi
KEGG pathway mtim03020
Organism: Massilia oculi (Prokaryotes > Bacteria > Betaproteobacteria > Massilia)
Genes are placed on KEGG's reference pathway by orthology. The organism may not use every step.
Class: Genetic Information Processing > Transcription

Genes:
* rpoB (DIR46_12315): DNA-directed RNA polymerase subunit beta [K03043; EC 2.7.7.6]
* rpoC (DIR46_12310): DNA-directed RNA polymerase subunit beta' [K03046; EC 2.7.7.6]
* DIR46_11780: DNA-directed RNA polymerase subunit alpha [K03040; EC 2.7.7.6]
* DIR46_19555: DNA-directed RNA polymerase subunit omega [K03060; EC 2.7.7.6]
